Organism: Capsella rubella
Source: PlantRegMap
Method: promoter motif matches that lie in conserved elements or pass the FunTFBS conservation filter

Targets with a functional binding site (FunTFBS) (17):
Carubv10005714m.g, Carubv10005176m.g, Carubv10012862m.g, Carubv10013174m.g, Carubv10011890m.g, Carubv10011579m.g, Carubv10015552m.g, Carubv10020581m.g, Carubv10008090m.g, Carubv10025933m.g, Carubv10018295m.g, Carubv10022745m.g, Carubv10006842m.g, Carubv10027752m.g, Carubv10013539m.g, Carubv10017304m.g, Carubv10019110m.g

Targets with a motif in a conserved element (92):
Carubv10000458m.g, Carubv10000554m.g, Carubv10000593m.g, Carubv10000915m.g, Carubv10001510m.g, Carubv10001684m.g, Carubv10002253m.g, Carubv10002309m.g, Carubv10002438m.g, Carubv10002737m.g, Carubv10003016m.g, Carubv10004209m.g, Carubv10004349m.g, Carubv10004578m.g, Carubv10004736m.g, Carubv10004987m.g, Carubv10005103m.g, Carubv10005212m.g, Carubv10005853m.g, Carubv10005896m.g, Carubv10005935m.g, Carubv10006358m.g, Carubv10006450m.g, Carubv10006752m.g, Carubv10007365m.g,
Carubv10007498m.g, Carubv10007536m.g, Carubv10007638m.g, Carubv10007804m.g, Carubv10008813m.g, Carubv10009104m.g, Carubv10009126m.g, Carubv10009207m.g, Carubv10010534m.g, Carubv10010592m.g, Carubv10011223m.g, Carubv10011355m.g, Carubv10011395m.g, Carubv10011423m.g, Carubv10013321m.g, Carubv10013599m.g, Carubv10013882m.g, Carubv10014403m.g, Carubv10014764m.g, Carubv10014830m.g, Carubv10015032m.g, Carubv10015197m.g, Carubv10015207m.g, Carubv10015357m.g, Carubv10015901m.g,
Carubv10016328m.g, Carubv10016444m.g, Carubv10016843m.g, Carubv10017110m.g, Carubv10018005m.g, Carubv10019438m.g, Carubv10019513m.g, Carubv10019668m.g, Carubv10019848m.g, Carubv10020138m.g, Carubv10020141m.g, Carubv10020468m.g, Carubv10020471m.g, Carubv10020572m.g, Carubv10021434m.g, Carubv10021734m.g, Carubv10022279m.g, Carubv10022843m.g, Carubv10022917m.g, Carubv10023240m.g, Carubv10023328m.g, Carubv10023695m.g, Carubv10023853m.g, Carubv10024261m.g, Carubv10024283m.g,
Carubv10024780m.g, Carubv10024925m.g, Carubv10025465m.g, Carubv10025678m.g, Carubv10025860m.g, Carubv10025881m.g, Carubv10025989m.g, Carubv10026073m.g, Carubv10026172m.g, Carubv10026269m.g, Carubv10026502m.g, Carubv10026930m.g, Carubv10027724m.g, Carubv10027759m.g, Carubv10027764m.g, Carubv10028622m.g, Carubv10028668m.g

Regulon: Carubv10027659m.g targets
